Actinoplanes sp. HUAS TT8

Carbohydrate-active enzymes of this genome, by CAZy family (locus or protein name [GenBank protein]).
Taxonomy ID: 3447453
Lineage: cellular organisms; Bacteria; Bacillati; Actinomycetota; Actinomycetes; Micromonosporales; Micromonosporaceae; Actinoplanes; unclassified Actinoplanes
Glycoside Hydrolases (GH) in 239 proteins; GlycosylTransferases (GT) in 117 proteins; Polysaccharide Lyases (PL) in 21 proteins; Carbohydrate Esterases (CE) in 29 proteins; Auxiliary Activitys (AA) in 6 proteins; Carbohydrate-Binding Modules (CBM) in 174 proteins

GH1 (5): ACSHV8_18005 [XXO28731.1]; ACSHV8_43610 [XXO23756.1]; ACSHV8_12390 [XXO30309.1]; ACSHV8_39505 [XXO23019.1]; ACSHV8_50155 [XXO24967.1]
GH2 (2): ACSHV8_09620 [XXO27110.1]; ACSHV8_26895 [XXO20646.1]
GH2+CBM42+CBM42 (1): ACSHV8_30775 [XXO21389.1]
GH3 (12): ACSHV8_35500 [XXO22262.1]; ACSHV8_31380 [XXO21505.1]; ACSHV8_32865 [XXO21779.1]; ACSHV8_33745 [XXO21945.1]; ACSHV8_51455 [XXO25211.1]; ACSHV8_01170 [XXO25499.1]; ACSHV8_50735 [XXO25071.1]; ACSHV8_28270 [XXO20906.1]; ACSHV8_46340 [XXO24264.1]; ACSHV8_26865 (fragment) [XXO20640.1]; ACSHV8_34405 [XXO22066.1]; ACSHV8_13075 [XXO30314.1]
GH3+CBM6 (1): ACSHV8_28545 [XXO20960.1]
GH4 (3): ACSHV8_29770 [XXO21194.1]; ACSHV8_04985 [XXO26215.1]; ACSHV8_08280 [XXO26852.1]
GH5 (5): ACSHV8_01735 [XXO25602.1]; ACSHV8_20285 [XXO29169.1]; ACSHV8_29075 [XXO21061.1]; ACSHV8_20845 [XXO29278.1]; ACSHV8_20465 [XXO29203.1]
GH5+CBM2 (3): ACSHV8_15590 [XXO28268.1]; ACSHV8_12420 [XXO27656.1]; ACSHV8_15560 [XXO28262.1]
GH5+CBM46 (1): ACSHV8_35510 [XXO22264.1]
GH5+CBMnc (2): ACSHV8_07370 [XXO26677.1]; ACSHV8_48915 [XXO24729.1]
GH6 (2): ACSHV8_03655 [XXO25954.1]; ACSHV8_37350 [XXO22617.1]
GH6+CBM2 (1): ACSHV8_29845 [XXO21209.1]
GH9 (2): ACSHV8_26590 (fragment) [XXO20587.1]; ACSHV8_35655 [XXO22291.1]
GH9+CBM3+CBM2 (1): ACSHV8_17960 [XXO28722.1]
GH10 (2): ACSHV8_39700 [XXO23056.1]; ACSHV8_11295 [XXO27439.1]
GH10+CBM13 (1): ACSHV8_09790 [XXO27144.1]
GH10+CBM2 (2): ACSHV8_04405 [XXO26103.1]; ACSHV8_09745 [XXO27135.1]
GH11+CBM2 (1): ACSHV8_07680 [XXO26737.1]
GH12 (1): ACSHV8_02590 [XXO25763.1]
GH12+CBM2 (1): ACSHV8_19050 [XXO28929.1]
GH13 (12): ACSHV8_27985 [XXO20850.1]; ACSHV8_15005 [XXO28156.1]; ACSHV8_14050 [XXO27969.1]; ACSHV8_05415 [XXO26298.1]; ACSHV8_45840 [XXO24172.1]; ACSHV8_49315 [XXO24807.1]; ACSHV8_35225 [XXO22211.1]; ACSHV8_23775 [XXO29832.1]; ACSHV8_30875 [XXO21408.1]; ACSHV8_05410 (TreS) [XXO26297.1]; ACSHV8_49365 [XXO24817.1]; ACSHV8_50455 (TreY) [XXO25022.1]
GH13+CBM20+CBM20 (1): ACSHV8_03240 [XXO25871.1]
GH13+CBM41+CBM41+CBM48+GH13 (1): ACSHV8_51575 (PulA) [XXO25233.1]
GH15 (1): ACSHV8_28820 [XXO21011.1]
GH16 (3): ACSHV8_01665 (BglS) [XXO25588.1]; ACSHV8_17125 [XXO28561.1]; ACSHV8_10055 [XXO27196.1]
GH16+CBM13 (1): ACSHV8_45530 [XXO24114.1]
GH16+CBM6 (1): ACSHV8_45810 [XXO24166.1]
GH18 (3): ACSHV8_39155 [XXO22953.1]; ACSHV8_33605 [XXO21920.1]; ACSHV8_45955 [XXO24194.1]
GH18+CBM12 (1): ACSHV8_17955 [XXO28721.1]
GH18+CBM5+CBM5 (2): ACSHV8_42030 [XXO23471.1]; ACSHV8_38680 [XXO22865.1]
GH19 (1): ACSHV8_49625 [XXO24865.1]
GH20 (4): ACSHV8_13635 [XXO27888.1]; ACSHV8_51055 [XXO25133.1]; ACSHV8_35340 [XXO22232.1]; ACSHV8_42685 [XXO23592.1]
GH23 (2): ACSHV8_43760 [XXO23786.1]; ACSHV8_32080 [XXO21630.1]
GH26 (6): ACSHV8_02885 (fragment) [XXO25820.1]; ACSHV8_37430 [XXO22633.1]; ACSHV8_01660 [XXO25587.1]; ACSHV8_37390 [XXO22625.1]; ACSHV8_27160 [XXO20696.1]; ACSHV8_03305 [XXO25884.1]
GH27 (2): ACSHV8_07060 [XXO26616.1]; ACSHV8_10880 [XXO27356.1]
GH27+CBM13 (1): ACSHV8_09755 [XXO27137.1]
GH30+CBM13 (3): ACSHV8_10075 [XXO27200.1]; ACSHV8_36730 [XXO22494.1]; ACSHV8_30355 [XXO21306.1]
GH30+CBM2 (1): ACSHV8_01670 [XXO25589.1]
GH30+CBM32 (1): ACSHV8_17080 [XXO28553.1]
GH30+CBM6 (1): ACSHV8_36725 [XXO22493.1]
GH31 (1): ACSHV8_28520 (YicI) [XXO20955.1]
GH31+CBM20 (1): ACSHV8_07690 [XXO26739.1]
GH32 (1): ACSHV8_26190 [XXO20510.1]
GH35 (1): ACSHV8_04840 (GalT) [XXO26189.1]
GH36 (3): ACSHV8_10825 [XXO30306.1]; ACSHV8_26900 [XXO20647.1]; ACSHV8_49870 [XXO24912.1]
GH38 (1): ACSHV8_29080 [XXO21062.1]
GH39 (2): ACSHV8_42225 [XXO23509.1]; ACSHV8_23810 [XXO29839.1]
GH39+CBM13 (1): ACSHV8_23660 [XXO29809.1]
GH39+CBM35+CBM35+CBM35 (1): ACSHV8_15735 [XXO28296.1]
GH42 (5): ACSHV8_35470 [XXO22256.1]; ACSHV8_22580 [XXO29606.1]; ACSHV8_04185 [XXO26060.1]; ACSHV8_49850 [XXO24908.1]; ACSHV8_03590 [XXO25941.1]
GH43 (6): ACSHV8_19970 [XXO29107.1]; ACSHV8_12085 [XXO27590.1]; ACSHV8_04310 [XXO26084.1]; ACSHV8_18630 [XXO28850.1]; ACSHV8_09495 [XXO27085.1]; ACSHV8_02530 [XXO25751.1]
GH43+CBM13 (1): ACSHV8_30270 [XXO21290.1]
GH43+CBM42 (1): ACSHV8_02525 [XXO25750.1]
GH43+CBM6 (1): ACSHV8_09760 [XXO27138.1]
GH43+CBM91 (5): ACSHV8_03315 [XXO25886.1]; ACSHV8_09735 [XXO27133.1]; ACSHV8_02870 [XXO25817.1]; ACSHV8_21220 [XXO29348.1]; ACSHV8_13050 [XXO27777.1]
GH43+GH43 (1): ACSHV8_30325 [XXO21300.1]
GH51 (3): ACSHV8_09730 [XXO27132.1]; ACSHV8_48425 [XXO24643.1]; ACSHV8_04315 [XXO26085.1]
GH51+CBM2 (1): ACSHV8_18565 [XXO28838.1]
GH53 (2): ACSHV8_04815 [XXO26184.1]; ACSHV8_04810 [XXO26183.1]
GH54+CBM13 (1): ACSHV8_18710 [XXO28866.1]
GH54+CBM13+CBM13 (1): ACSHV8_36965 [XXO22541.1]
GH54+CBM42 (1): ACSHV8_18425 [XXO30343.1]
GH55 (1): ACSHV8_29285 [XXO21101.1]
GH59+CBM13 (1): ACSHV8_23225 [XXO29726.1]
GH63 (2): ACSHV8_36065 [XXO22367.1]; ACSHV8_22120 [XXO29521.1]
GH64+CBM13 (1): ACSHV8_42025 [XXO23470.1]
GH65 (2): ACSHV8_23060 [XXO29693.1]; ACSHV8_39370 [XXO22996.1]
GH67 (1): ACSHV8_22610 [XXO29612.1]
GH73 (1): ACSHV8_05455 (GsmA) [XXO26306.1]
GH74+CBM2 (1): ACSHV8_27785 [XXO20810.1]
GH76 (1): ACSHV8_20585 [XXO29227.1]
GH77 (1): ACSHV8_45515 (MalQ) [XXO24111.1]
GH78 (1): ACSHV8_23130 [XXO29707.1]
GH79 (1): ACSHV8_10225 [XXO27229.1]
GH87 (1): ACSHV8_38995 [XXO22925.1]
GH87+CBM32+CBM32 (1): ACSHV8_49320 [XXO24808.1]
GH88 (1): ACSHV8_30205 [XXO21277.1]
GH92 (2): ACSHV8_29575 [XXO30408.1]; ACSHV8_02500 [XXO25745.1]
GH92+CBM32+CBM32 (1): ACSHV8_01910 [XXO25633.1]
GH92+GH92+CBM32 (1): ACSHV8_14595 [XXO28077.1]
GH94 (1): ACSHV8_20370 [XXO29184.1]
GH95 (1): ACSHV8_35475 [XXO22257.1]
GH113 (1): ACSHV8_41300 [XXO23341.1]
GH114 (1): ACSHV8_22870 [XXO30373.1]
GH115 (1): ACSHV8_30310 [XXO21297.1]
GH121 (2): ACSHV8_19975 [XXO29108.1]; ACSHV8_18635 [XXO28851.1]
GH127 (2): ACSHV8_48740 [XXO24696.1]; ACSHV8_18645 [XXO28853.1]
GH128 (1): ACSHV8_50295 [XXO24994.1]
GH130 (2): ACSHV8_49345 [XXO24813.1]; ACSHV8_22660 [XXO29622.1]
GH133 (2): ACSHV8_50445 [XXO25020.1]; ACSHV8_31430 [XXO30420.1]
GH141+CBM13 (1): ACSHV8_23675 [XXO29812.1]
GH146 (2): ACSHV8_19965 [XXO29106.1]; ACSHV8_18640 (fragment) [XXO28852.1]
GH146+CBMnc (1): ACSHV8_09780 [XXO27142.1]
GH152 (1): ACSHV8_43245 [XXO23692.1]
GH154 (1): ACSHV8_30230 [XXO21282.1]
GH184 (6): ACSHV8_23600 [XXO30378.1]; ACSHV8_13690 [XXO27898.1]; ACSHV8_13100 [XXO27786.1]; ACSHV8_42915 [XXO23633.1]; ACSHV8_34460 [XXO22077.1]; ACSHV8_00480 [XXO25365.1]
GH195+CBM32 (1): ACSHV8_17135 [XXO28563.1]
GHnc (4): ACSHV8_23630 [XXO29803.1]; ACSHV8_14045 [XXO27968.1]; ACSHV8_31425 [XXO21513.1]; ACSHV8_44035 [XXO23839.1]
GHnc+CBM5 (1): ACSHV8_38880 [XXO22903.1]
GHnc+CBM50 (1): ACSHV8_38650 [XXO22859.1]
GT1 (7): ACSHV8_08240 [XXO26844.1]; ACSHV8_12150 (fragment) [XXO27603.1]; ACSHV8_07165 [XXO26637.1]; ACSHV8_16935 [XXO28524.1]; ACSHV8_19140 [XXO28946.1]; ACSHV8_38975 [XXO22921.1]; ACSHV8_07590 (fragment) [XXO26719.1]
GT2 (38): ACSHV8_14375 [XXO28034.1]; ACSHV8_25895 [XXO30240.1]; ACSHV8_06180 [XXO26445.1]; ACSHV8_15620 [XXO28274.1]; ACSHV8_38435 [XXO22819.1]; ACSHV8_31265 [XXO21484.1]; ACSHV8_30010 [XXO21241.1]; ACSHV8_26020 [XXO20476.1]; ACSHV8_24155 [XXO29906.1]; ACSHV8_08680 [XXO26927.1]; ACSHV8_08695 [XXO26930.1]; ACSHV8_38620 [XXO22853.1]; ACSHV8_42490 [XXO23559.1]; ACSHV8_38685 [XXO22866.1]; ACSHV8_03680 [XXO25959.1]; ACSHV8_41295 [XXO23340.1]; ACSHV8_22935 [XXO29672.1]; ACSHV8_08055 [XXO26808.1]; ACSHV8_37475 [XXO22642.1]; ACSHV8_07540 [XXO26710.1]; ACSHV8_42180 [XXO23500.1]; ACSHV8_46935 [XXO24372.1]; ACSHV8_42035 [XXO23472.1]; ACSHV8_46910 [XXO24367.1]; ACSHV8_30710 [XXO21376.1]; ACSHV8_30015 [XXO21242.1]; ACSHV8_21915 [XXO29482.1]; ACSHV8_50305 [XXO24996.1]; ACSHV8_21845 [XXO29470.1]; ACSHV8_04135 [XXO26050.1]; ACSHV8_08675 [XXO26926.1]; ACSHV8_46960 [XXO24377.1]; ACSHV8_08670 [XXO26925.1]; ACSHV8_15630 [XXO28276.1]; ACSHV8_48880 [XXO24722.1]; ACSHV8_22945 [XXO29674.1]; ACSHV8_31255 [XXO21482.1]; ACSHV8_19715 [XXO29056.1]
GT2+GT2 (1): ACSHV8_03270 [XXO25877.1]
GT4 (38): ACSHV8_35975 [XXO22350.1]; ACSHV8_48910 [XXO24728.1]; ACSHV8_03060 [XXO25836.1]; ACSHV8_49360 [XXO24816.1]; ACSHV8_09330 [XXO27052.1]; ACSHV8_50870 [XXO25097.1]; ACSHV8_50440 [XXO30613.1]; ACSHV8_04115 [XXO26046.1]; ACSHV8_42220 [XXO23508.1]; ACSHV8_30025 [XXO21243.1]; ACSHV8_49355 [XXO24815.1]; ACSHV8_06850 (GlgA) [XXO26574.1]; ACSHV8_30705 [XXO21375.1]; ACSHV8_50670 [XXO25059.1]; ACSHV8_48905 [XXO24727.1]; ACSHV8_36990 [XXO22546.1]; ACSHV8_44625 [XXO23944.1]; ACSHV8_41710 [XXO23417.1]; ACSHV8_29570 [XXO21157.1]; ACSHV8_42205 [XXO23505.1]; ACSHV8_42195 [XXO23503.1]; ACSHV8_35235 [XXO22212.1]; ACSHV8_32985 [XXO21801.1]; ACSHV8_06715 [XXO26548.1]; ACSHV8_44630 [XXO23945.1]; ACSHV8_21900 [XXO29479.1]; ACSHV8_35440 [XXO22251.1]; ACSHV8_00095 [XXO25293.1]; ACSHV8_21905 [XXO29480.1]; ACSHV8_27600 [XXO20775.1]; ACSHV8_48885 [XXO24723.1]; ACSHV8_36670 [XXO22482.1]; ACSHV8_09315 [XXO27049.1]; ACSHV8_19865 [XXO29086.1]; ACSHV8_42215 [XXO23507.1]; ACSHV8_46850 [XXO24356.1]; ACSHV8_30020 [XXO30411.1]; ACSHV8_03165 [XXO25856.1]
GT9 (2): ACSHV8_21880 [XXO29477.1]; ACSHV8_21910 (fragment) [XXO29481.1]
GT20 (3): ACSHV8_34950 [XXO22161.1]; ACSHV8_32915 [XXO21788.1]; ACSHV8_23750 [XXO29827.1]
GT26 (3): ACSHV8_40975 (fragment) [XXO30514.1]; ACSHV8_08640 [XXO26919.1]; ACSHV8_37465 (fragment) [XXO22640.1]
GT28 (2): ACSHV8_09845 [XXO27155.1]; ACSHV8_32475 (MurG) [XXO21708.1]
GT35 (1): ACSHV8_48710 [XXO24691.1]
GT39 (2): ACSHV8_44360 [XXO23894.1]; ACSHV8_18280 [XXO28783.1]
GT51 (5): ACSHV8_41330 [XXO23346.1]; ACSHV8_42750 [XXO30533.1]; ACSHV8_00260 [XXO25323.1]; ACSHV8_34970 [XXO22165.1]; ACSHV8_04155 [XXO26054.1]
GT51+CE4 (1): ACSHV8_29030 [XXO21052.1]
GT60 (1): ACSHV8_21645 [XXO29431.1]
GT87 (1): ACSHV8_33445 [XXO21889.1]
GT119 (3): ACSHV8_32480 [XXO21709.1]; ACSHV8_40950 [XXO23279.1]; ACSHV8_03480 (fragment) [XXO25919.1]
GTnc (4): ACSHV8_33350 [XXO21870.1]; ACSHV8_44635 [XXO23946.1]; ACSHV8_20300 [XXO29172.1]; ACSHV8_46830 [XXO24352.1]
GTnc+GT1 (1): ACSHV8_46955 [XXO24376.1]
PL1 (3): ACSHV8_19430 [XXO29003.1]; ACSHV8_07265 [XXO26656.1]; ACSHV8_05110 [XXO26239.1]
PL1+CE8 (1): ACSHV8_13045 [XXO27776.1]
PL3 (2): ACSHV8_49445 [XXO24833.1]; ACSHV8_26435 [XXO20556.1]
PL4 (1): ACSHV8_38935 [XXO22914.1]
PL7 (1): ACSHV8_02430 [XXO25731.1]
PL9 (3): ACSHV8_07650 [XXO26731.1]; ACSHV8_20985 [XXO29304.1]; ACSHV8_31335 [XXO21498.1]
PL11 (3): ACSHV8_33880 [XXO21970.1]; ACSHV8_20010 [XXO29115.1]; ACSHV8_20015 [XXO29116.1]
PL26 (1): ACSHV8_30350 [XXO21305.1]
PL33 (1): ACSHV8_30235 [XXO21283.1]
CE1 (1): ACSHV8_17590 [XXO28651.1]
CE1+CBM2 (2): ACSHV8_22835 [XXO29653.1]; ACSHV8_23605 [XXO29798.1]
CE3+CBM13 (1): ACSHV8_09750 [XXO27136.1]
CE4 (5): ACSHV8_36615 [XXO22472.1]; ACSHV8_45790 [XXO24162.1]; ACSHV8_30480 [XXO21331.1]; ACSHV8_09840 [XXO27154.1]; ACSHV8_29760 [XXO21192.1]
CE4+CBM2 (1): ACSHV8_07675 [XXO26736.1]
CE4+GT2 (3): ACSHV8_44350 [XXO30556.1]; ACSHV8_45960 [XXO24195.1]; ACSHV8_00310 [XXO25333.1]
CE5 (1): ACSHV8_18715 [XXO28867.1]
CE7 (1): ACSHV8_04470 [XXO26116.1]
CE8 (4): ACSHV8_02595 (fragment) [XXO25764.1]; ACSHV8_07260 [XXO26655.1]; ACSHV8_09175 [XXO27021.1]; ACSHV8_31330 [XXO21497.1]
CE9 (1): ACSHV8_43310 (NagA) [XXO23704.1]
CE12 (1): ACSHV8_30405 [XXO21316.1]
CE14 (2): ACSHV8_45175 (MshB) [XXO24048.1]; ACSHV8_37110 (McA) [XXO22570.1]
CE15+CBM2 (1): ACSHV8_22625 [XXO29615.1]
AA5+CBMnc (1): ACSHV8_45420 [XXO24094.1]
AA10 (1): ACSHV8_06815 [XXO26567.1]
AA10+CBM12 (2): ACSHV8_42380 [XXO23538.1]; ACSHV8_06565 [XXO26519.1]
AA10+CBM2 (2): ACSHV8_28900 [XXO21026.1]; ACSHV8_27775 [XXO20808.1]
CBM2 (6): ACSHV8_50990 [XXO25120.1]; ACSHV8_22270 [XXO29548.1]; ACSHV8_38540 [XXO22838.1]; ACSHV8_50630 [XXO30616.1]; ACSHV8_15565 [XXO28263.1]; ACSHV8_19135 [XXO28945.1]
CBM2+CE3 (1): ACSHV8_27670 [XXO20789.1]
CBM2+GH12 (2): ACSHV8_01875 [XXO25626.1]; ACSHV8_35720 [XXO22302.1]
CBM2+GH18 (1): ACSHV8_42460 [XXO23553.1]
CBM2+GH48 (1): ACSHV8_27780 [XXO20809.1]
CBM2+GH5 (1): ACSHV8_06395 [XXO26485.1]
CBM2+GH6 (1): ACSHV8_05320 [XXO26280.1]
CBM2+GH62 (1): ACSHV8_09785 [XXO27143.1]
CBM2+GH64 (1): ACSHV8_48430 [XXO24644.1]
CBM4+GH9 (1): ACSHV8_26585 (fragment) [XXO20586.1]
CBM5+CBM12+GH19 (1): ACSHV8_13670 [XXO27894.1]
CBM5+CBM5 (1): ACSHV8_10360 [XXO27254.1]
CBM5+GH18 (4): ACSHV8_13310 [XXO27826.1]; ACSHV8_45815 [XXO24167.1]; ACSHV8_45820 [XXO24168.1]; ACSHV8_32830 [XXO21772.1]
CBM6 (3): ACSHV8_48965 [XXO24739.1]; ACSHV8_20320 [XXO29176.1]; ACSHV8_23790 [XXO29835.1]
CBM6+CBM13 (1): ACSHV8_21840 [XXO29469.1]
CBM6+GH26 (1): ACSHV8_02880 [XXO25819.1]
CBM12 (1): ACSHV8_45535 [XXO24115.1]
CBM12+GH18 (1): ACSHV8_27120 [XXO20689.1]
CBM13 (14): ACSHV8_22055 [XXO29509.1]; ACSHV8_21730 [XXO29448.1]; ACSHV8_27220 [XXO20708.1]; ACSHV8_14630 [XXO28084.1]; ACSHV8_21835 [XXO29468.1]; ACSHV8_12400 [XXO27652.1]; ACSHV8_13520 [XXO27867.1]; ACSHV8_19165 [XXO28951.1]; ACSHV8_14475 [XXO28054.1]; ACSHV8_50805 [XXO25084.1]; ACSHV8_08540 [XXO26900.1]; ACSHV8_17675 [XXO28668.1]; ACSHV8_32060 [XXO21627.1]; ACSHV8_30275 [XXO21291.1]
CBM13+CBM13 (3): ACSHV8_31200 [XXO21472.1]; ACSHV8_12015 [XXO27576.1]; ACSHV8_00225 [XXO25316.1]
CBM13+CBM13+CBM13+PL1 (1): ACSHV8_35240 [XXO22213.1]
CBM13+CE8 (2): ACSHV8_13080 [XXO27782.1]; ACSHV8_35245 [XXO22214.1]
CBM13+GH18 (1): ACSHV8_02100 [XXO25669.1]
CBM13+GH19 (1): ACSHV8_26945 [XXO20656.1]
CBM13+GH43+CBM91 (1): ACSHV8_09770 [XXO27140.1]
CBM13+GH46 (1): ACSHV8_29795 [XXO21199.1]
CBM13+GH54 (2): ACSHV8_23665 [XXO29810.1]; ACSHV8_13090 [XXO27784.1]
CBM13+GH55 (2): ACSHV8_09260 [XXO27038.1]; ACSHV8_10475 [XXO27277.1]
CBM13+GH62 (1): ACSHV8_09775 [XXO27141.1]
CBM13+PL1 (1): ACSHV8_13085 [XXO27783.1]
CBM16+GH165 (1): ACSHV8_47660 (fragment) [XXO24501.1]
CBM20 (1): ACSHV8_03185 [XXO25860.1]
CBM22+GH10+CBM2 (1): ACSHV8_30315 [XXO21298.1]
CBM25+GH13 (1): ACSHV8_30510 [XXO21337.1]
CBM32 (5): ACSHV8_29930 [XXO21225.1]; ACSHV8_21615 [XXO29425.1]; ACSHV8_07450 [XXO26692.1]; ACSHV8_16470 [XXO28434.1]; ACSHV8_13390 [XXO27842.1]
CBM32+CBM32+GH16 (1): ACSHV8_26080 [XXO20488.1]
CBM32+CBM32+GH16+GH158+CBM32 (1): ACSHV8_07460 [XXO26694.1]
CBM32+CBM32+GH2 (1): ACSHV8_29020 [XXO21050.1]
CBM32+CBM32+GH87 (2): ACSHV8_36975 [XXO22543.1]; ACSHV8_49325 [XXO24809.1]
CBM32+GH46 (1): ACSHV8_45525 [XXO24113.1]
CBM32+GH55 (1): ACSHV8_39090 [XXO22943.1]
CBM32+GH92+CBM32 (1): ACSHV8_29025 [XXO21051.1]
CBM35+CBM35+GH31 (1): ACSHV8_23795 [XXO29836.1]
CBM35+GH39 (1): ACSHV8_48735 [XXO24695.1]
CBM41+CBM41+CBM48+GH13 (1): ACSHV8_31690 (PulA) [XXO21559.1]
CBM42 (3): ACSHV8_03595 [XXO25942.1]; ACSHV8_09765 [XXO27139.1]; ACSHV8_07350 [XXO26673.1]
CBM48+GH13 (5): ACSHV8_50460 (TreZ) [XXO25023.1]; ACSHV8_50450 (GlgX) [XXO25021.1]; ACSHV8_05400 (GlgB) (fragment) [XXO30281.1]; ACSHV8_06000 [XXO26414.1]; ACSHV8_26215 (GlgX) [XXO20514.1]
CBM50 (3): ACSHV8_24645 [XXO29999.1]; ACSHV8_30620 [XXO21358.1]; ACSHV8_36835 [XXO22515.1]
CBM50+CBM50 (1): ACSHV8_08120 [XXO26820.1]
CBM57+CBM57 (1): ACSHV8_17650 [XXO28663.1]
CBM63 (1): ACSHV8_35910 [XXO22338.1]
CBM66+PL1 (1): ACSHV8_42235 [XXO23511.1]
CBM66+PL3 (1): ACSHV8_40220 [XXO23154.1]
CBM66+PL9 (1): ACSHV8_08115 [XXO26819.1]
CBM67+CBM67+GH78 (1): ACSHV8_36960 [XXO22540.1]
CBM67+GH78 (1): ACSHV8_16895 [XXO28516.1]
CBM92 (2): ACSHV8_20810 [XXO29271.1]; ACSHV8_11225 [XXO27425.1]
CBMnc (2): ACSHV8_48085 (fragment) [XXO24581.1]; ACSHV8_10030 [XXO27191.1]